Pathway: Benzoate degradation - Fibrella sp. ES10-3-2-2
KEGG pathway fib00362
Organism: Fibrella sp. ES10-3-2-2 (Prokaryotes > Bacteria > Bacteroidota > Fibrella)
Derived from the reference map by orthology, which does not show that the pathway is active here.
Class: Metabolism > Xenobiotics biodegradation and metabolism

## Reactions
  2-Oxo-2,3-dihydrofuran-5-acetate => 3-Oxoadipate. 2-Oxo-2,3-dihydrofuran-5-acetate + H2O <=> 3-Oxoadipate (R02991, EC 3.1.1.24). Catalysed by 3-oxoadipate enol-lactonase: A6C57_02335.
  Catechol => 2-Hydroxymuconate semialdehyde. Catechol + Oxygen <=> 2-Hydroxymuconate semialdehyde (R00816, EC 1.13.11.2). Catalysed by catechol 2,3-dioxygenase: A6C57_11590.
  3-Oxoadipyl-CoA => Succinyl-CoA + Acetyl-CoA. Succinyl-CoA + Acetyl-CoA <=> CoA + 3-Oxoadipyl-CoA (R00829, EC 2.3.1.16). Catalysed by acetyl-CoA acyltransferase: A6C57_08980.
  2-Carboxy-2,5-dihydro-5-oxofuran-2-acetate <=> 2-Oxo-2,3-dihydrofuran-5-acetate. 2-Carboxy-2,5-dihydro-5-oxofuran-2-acetate <=> 2-Oxo-2,3-dihydrofuran-5-acetate + CO2 (R03470, EC 4.1.1.44). Catalysed by 4-carboxymuconolactone decarboxylase: A6C57_12635, A6C57_19010.
  3-Hydroxypimeloyl-CoA => 3-Oxopimeloyl-CoA. 3-Hydroxypimeloyl-CoA + NAD+ <=> 3-Oxopimeloyl-CoA + NADH + H+ (R05305, EC 1.1.1.35). Catalysed by 3-hydroxyacyl-CoA dehydrogenase / enoyl-CoA hydratase / 3-hydroxybutyryl-CoA epimerase: A6C57_06340; 3-hydroxyacyl-CoA dehydrogenase: A6C57_07900.
  3-Oxopimeloyl-CoA => Glutaryl-CoA. 3-Oxopimeloyl-CoA + CoA <=> Glutaryl-CoA + Acetyl-CoA (R05586, EC 2.3.1.16). Catalysed by acetyl-CoA acyltransferase: A6C57_08980.
  Glutaryl-CoA => Crotonoyl-CoA. Glutaryl-CoA + Electron-transferring flavoprotein <=> Crotonoyl-CoA + Reduced electron-transferring flavoprotein + CO2 (R02488, EC 1.3.8.6). Catalysed by glutaryl-CoA dehydrogenase: A6C57_24160.
  Crotonoyl-CoA => (S)-3-Hydroxybutanoyl-CoA. (S)-3-Hydroxybutanoyl-CoA <=> Crotonoyl-CoA + H2O (R03026, EC 4.2.1.17). Catalysed by 3-hydroxyacyl-CoA dehydrogenase / enoyl-CoA hydratase / 3-hydroxybutyryl-CoA epimerase: A6C57_06340.
  Acetoacetyl-CoA => Acetyl-CoA. 2 Acetyl-CoA <=> CoA + Acetoacetyl-CoA (R00238, EC 2.3.1.16, 2.3.1.9). Catalysed by acetyl-CoA C-acetyltransferase: A6C57_06345, A6C57_22905; acetyl-CoA acyltransferase: A6C57_08980.
  3-Sulfocatechol => 2-Hydroxymuconate. 3-Sulfocatechol + Oxygen + H2O <=> 2-Hydroxymuconate + Sulfite (R07795, EC 1.13.11.2). Catalysed by catechol 2,3-dioxygenase: A6C57_11590.
